DTTP biosynthesis in Maridesulfovibrio ferrireducens

Class: Pyrimidine metabolism. Proteins placed by automatic annotation (unreviewed entries).

Member: thymidylate synthase (FAD) (EC 2.1.1.148). Genes: thyX (SAMN05660337_3061, A0A1G9KFZ4)
  dUMP + (6R)-5,10-methylene-5,6,7,8-tetrahydrofolate + NADPH + H(+) = dTMP + (6S)-5,6,7,8-tetrahydrofolate + NADP(+) [RHEA:29043]
